Organism: Colletotrichum sojae. Proteins placed by automatic annotation (unreviewed entries).

Sub-pathway: L-glutamate from 2-oxoglutarate and L-glutamine (NAD(+) route)
Step 1 of 1: glutamate synthase (NADH) (EC 1.4.1.14). Genes: CSOJ01_00306 (A0A8H6N6H4)
  2 L-glutamate + NAD(+) = L-glutamine + 2-oxoglutarate + NADH + H(+) [RHEA:13753]

Pathway: L-glutamate biosynthesis via GLT pathway (amino-acid biosynthesis) in Colletotrichum sojae.
